Organism: Varanus komodoensis. Proteins placed by automatic annotation (unreviewed entries).

Sub-pathway: UDP-alpha-D-glucuronate from UDP-alpha-D-glucose
Step 1 of 1: UDP-glucose 6-dehydrogenase (EC 1.1.1.22). Genes: UGDH (A0A8D2JDV2)
  UDP-alpha-D-glucose + 2 NAD(+) + H2O = UDP-alpha-D-glucuronate + 2 NADH + 3 H(+) [RHEA:23596]

Pathway: UDP-alpha-D-glucuronate biosynthesis (nucleotide-sugar biosynthesis) in Varanus komodoensis.
